Organism: Drosophila navojoa. Proteins placed by automatic annotation (unreviewed entries).

Sub-pathway: isocitrate from oxaloacetate
Step 1 of 2: citrate synthase (unknown stereospecificity) (EC 2.3.3.16); citrate (Si)-synthase (EC 2.3.3.1). Genes: AWZ03_011415 (A0A484B1M0)
  oxaloacetate + acetyl-CoA + H2O = citrate + CoA + H(+) [RHEA:16845]
Step 2 of 2: aconitate hydratase (EC 4.2.1.3). Genes: AWZ03_007287 (A0A484BBU6), AWZ03_001395 (A0A484BTX6)
  citrate = D-threo-isocitrate [RHEA:10336]

Sub-pathway: succinate from succinyl-CoA (ligase route)
Step 1 of 1: succinate--CoA ligase (ADP-forming) (EC 6.2.1.5); succinate--CoA ligase (GDP-forming) (EC 6.2.1.4). Genes: AWZ03_012318 (A0A484B080), AWZ03_001528 (A0A484BTX9), AWZ03_000022 (A0A484BWK2)
  succinate + ATP + CoA = succinyl-CoA + ADP + phosphate [RHEA:17661]
  GTP + succinate + CoA = succinyl-CoA + GDP + phosphate [RHEA:22120]
Step 1 of 1: succinate--CoA ligase (GDP-forming) (EC 6.2.1.4). Genes: AWZ03_006395 (A0A484BGG8)
  GTP + succinate + CoA = succinyl-CoA + GDP + phosphate [RHEA:22120]

Sub-pathway: fumarate from succinate (eukaryal route)
Step 1 of 1: succinate dehydrogenase (EC 1.3.5.1). Genes: AWZ03_015078 (A0A484ARJ8), AWZ03_004469 (A0A484BK18), AWZ03_003368 (A0A484BPK7)
  a quinone + succinate = fumarate + a quinol [RHEA:40523]

Not placed at a step:
Other members. Genes: AWZ03_010663 (A0A484B3P0), AWZ03_010662 (A0A484B505), AWZ03_009517 (A0A484B718), AWZ03_009516 (A0A484B8A9)

Pathway: tricarboxylic acid cycle (carbohydrate metabolism) in Drosophila navojoa.
